Pentose and glucuronate interconversions - Alistipes dispar
KEGG pathway ada00040
Organism: Alistipes dispar (Prokaryotes > Bacteria > Bacteroidota > Alistipes)
Derived from the reference map by orthology, which does not show that the pathway is active here.
Class: Metabolism > Carbohydrate metabolism

Reactions:
UDP-glucose <=> UDP-glucuronate. UDP-glucose + H2O + 2 NAD+ <=> UDP-glucuronate + 2 NADH + 2 H+ (R00286, EC 1.1.1.22). Catalysed by UDPglucose 6-dehydrogenase: A5CPEGH6_05010, A5CPEGH6_06200.
D-Mannonate <=> 2-Dehydro-3-deoxy-D-gluconate. D-Mannonate <=> 2-Dehydro-3-deoxy-D-gluconate + H2O (R05606, EC 4.2.1.8). Catalysed by mannonate dehydratase: uxuA (A5CPEGH6_10200).
D-Xylulose <=> D-Lyxose (R01898, EC 5.3.1.15). Catalysed by D-lyxose ketol-isomerase: A5CPEGH6_11760.
D-Ribulose 5-phosphate <=> D-Xylulose 5-phosphate (R01529, EC 5.1.3.1). Catalysed by ribulose-phosphate 3-epimerase: A5CPEGH6_19140.
